Propanoate degradation in Rugosibacter aromaticivorans

Class: Organic acid metabolism. Proteins placed by automatic annotation (unreviewed entries).

Member: aconitate hydratase (EC 4.2.1.3); 2-methylisocitrate dehydratase (EC 4.2.1.99). Genes: PG1C_04125 (A0A0C5J893)
  citrate = D-threo-isocitrate [RHEA:10336]
  (2S,3R)-3-hydroxybutane-1,2,3-tricarboxylate = 2-methyl-cis-aconitate + H2O [RHEA:17941]
